Tryptophan biosynthesis

Organism: Leersia perrieri
Source: Plant Reactome R-LPE-1119494; GO: L-tryptophan biosynthetic process (GO:0000162)

Inferred computationally, by protein orthology, from the curated rice pathway; names of forms and residue numbers follow that pathway's proteins.

Parent pathway: Amino acid biosynthesis

Steps in order:

1. Anthranilate synthase
Inputs: L-Gln + chorismate
Outputs: L-Glu + PYR + anthranilate
Takes place in: chloroplast
Catalyst: anthranilate synthase, anthranilate synthase activity (EC 4.1.3.27)
Where:
  L-Gln = L-glutamine zwitterion
  chorismate = chorismic acid
  L-Glu = L-glutamate(1-)
  PYR = pyruvate
  anthranilate = anthranilic acid
  anthranilate synthase = complex of anthranilate synthase alpha subunit, LPERR03G26680
  anthranilate synthase alpha subunit = any of LPERR03G10300, LPERR03G33650
Followed by: step 2

2. Anthranilate phosphoribosyltransferase
Inputs: PRPP + anthranilate
Outputs: N-(5'-phosphoribosyl)-anthranilate + PPi
Takes place in: chloroplast
Catalyst: anthranilate phosphoribosyltransferase, anthranilate phosphoribosyltransferase activity (EC 2.4.2.18)
Where:
  PRPP = 5-O-phosphono-alpha-D-ribofuranosyl diphosphate
  N-(5'-phosphoribosyl)-anthranilate = N-(5-phospho-beta-D-ribosyl)anthranilic acid
  anthranilate phosphoribosyltransferase = any of LPERR02G02300, LPERR03G01880
Followed by: step 3

3. Phosphoribosylanthranilate isomerase
Inputs: N-(5'-phosphoribosyl)-anthranilate
Outputs: 1-(o-carboxyphenylamino)-1'-deoxyribulose-5'-phosphate
Takes place in: chloroplast
Catalyst: LPERR02G09620, phosphoribosylanthranilate isomerase activity (EC 5.3.1.24)
Where:
  1-(o-carboxyphenylamino)-1'-deoxyribulose-5'-phosphate = 1-(2-carboxyphenylamino)-1-deoxy-D-ribulose 5-phosphate
Followed by: step 4

4. indole-3-glycerol-phosphate synthase
Inputs: 1-(o-carboxyphenylamino)-1'-deoxyribulose-5'-phosphate
Outputs: CO2 + H2O + indole-3-glycerol-phosphate
Takes place in: chloroplast
Catalyst: LPERR09G01630, indole-3-glycerol-phosphate synthase activity (EC 4.1.1.48)
Where:
  indole-3-glycerol-phosphate = 1-C-(indol-3-yl)glycerol 3-phosphate
Followed by: step 5

5. Indole-3-glycerol-phosphate lyase
Inputs: indole-3-glycerol-phosphate
Outputs: D-glyceraldehyde-3-phosphate + indole
Takes place in: chloroplast
Catalyst: tryptophan synthase, indole-3-glycerol-phosphate lyase activity (EC 4.1.2.8)
Where:
  D-glyceraldehyde-3-phosphate = glyceraldehyde 3-phosphate
  indole = 1H-indole
  tryptophan synthase = complex of LPERR07G04590, tryptophan synthase beta subunit
  tryptophan synthase beta subunit = any of LPERR08G02360, LPERR06G18100
Followed by: step 6

6. Tryptophan synthase
Inputs: L-Ser + indole
Outputs: H2O + L-Trp
Takes place in: chloroplast
Catalyst: tryptophan synthase, tryptophan synthase activity (EC 4.2.1.20)
Where:
  L-Ser = L-serine zwitterion
  L-Trp = L-tryptophan zwitterion

Members (10): LPERR02G02300, LPERR02G09620, LPERR03G01880, LPERR03G10300, LPERR03G26680, LPERR03G33650, LPERR06G18100, LPERR07G04590, LPERR08G02360, LPERR09G01630